Pkp1
Organism: Mus musculus (translated from human by orthology)
Evidence: text mining, prediction, high-throughput screens or automatic expansion of pathway diagrams; not curated as such by hand
Identifier: P97350
Protein name: Plakophilin-1

Text-mined or predicted regulation:
1. Ar (Androgen receptor) regulates transcription of Pkp1 [HTRIdb, ReMap, DoRothEA confidence D; PMID 20610535]
2. Transcription factors without a cited paper, each regulates transcription of Pkp1: Ascl1 [HOCOMOCO, ReMap, DoRothEA confidence C]; Batf, Bcl11a, Ep300, Irf4, Jund, Mef2a, Mef2c, Nfkb1, Rxra, Spi1, Yy1 [ENCODE-distal]; Cebpa, Ctcf, E2f1, Egr1, Esr1, Foxa1, Gata2, Gata3, Hnf4a, Mitf, Sox2, Stat1 [PAZAR, DoRothEA confidence D]; Fos, Hsf1, Klf4, Mbd3, Nr3c1, Nr5a2, Pgr, Prdm14, Prox1, Snai2, Tcf4, Zfp217, Znf750 [ReMap, DoRothEA confidence D]; Grhl2, Tp63 [ARACNe-GTEx, ReMap, DoRothEA confidence C]; Tfap2c [ARACNe-GTEx, PAZAR, ReMap, DoRothEA confidence B]